DTTP biosynthesis in Marinifilum breve

Class: Pyrimidine metabolism. Proteins placed by automatic annotation (unreviewed entries).

Member: thymidylate synthase (EC 2.1.1.45). Genes: thyA (DF185_13010, A0A2V3ZVX5)
  dUMP + (6R)-5,10-methylene-5,6,7,8-tetrahydrofolate = 7,8-dihydrofolate + dTMP [RHEA:12104]
